# Primary bile acid biosynthesis - Martes martes (European pine marten)
KEGG pathway mmaq00120
Organism: Martes martes (European pine marten)
The steps and any description are KEGG's general ones. This genome's genes are matched to them by orthology.
Only part of this genome's gene assignments is listed here.
Class: Metabolism > Lipid metabolism

## Reactions
- Cholesterol => 7alpha-Hydroxycholesterol. Cholesterol + Oxygen + [Reduced NADPH---hemoprotein reductase] <=> 7alpha-Hydroxycholesterol + [Oxidized NADPH---hemoprotein reductase] + H2O (R01463, EC 1.14.14.23). Catalysed by cholesterol 7alpha-monooxygenase: CYP7A1 (308341160).
- 7alpha-Hydroxycholest-4-en-3-one => 4-Cholesten-7alpha,12alpha-diol-3-one. 7alpha-Hydroxycholest-4-en-3-one + [Reduced NADPH---hemoprotein reductase] + Oxygen <=> 4-Cholesten-7alpha,12alpha-diol-3-one + [Oxidized NADPH---hemoprotein reductase] + H2O (R04826, EC 1.14.14.139). Catalysed by sterol 12-alpha-hydroxylase: CYP8B1 (308358343).
- (25R)-3alpha,7alpha,12alpha-Trihydroxy-5beta-cholestan-26-oyl-CoA <=> (25S)-3alpha,7alpha,12alpha-Trihydroxy-5beta-cholestan-26-oyl-CoA (R08734, EC 5.1.99.4). Catalysed by alpha-methylacyl-CoA racemase: AMACR (308343881).
- 3alpha,7alpha,12alpha-Trihydroxy-5beta-24-oxocholestanoyl-CoA => Choloyl-CoA. Propanoyl-CoA + Choloyl-CoA <=> CoA + 3alpha,7alpha,12alpha-Trihydroxy-5beta-24-oxocholestanoyl-CoA (R03719, EC 2.3.1.176). Catalysed by sterol carrier protein 2: SCP2 (308341229).
- (25R)-3alpha,7alpha-Dihydroxy-5beta-cholestanoyl-CoA <=> (25S)-3alpha,7alpha-Dihydroxy-5beta-cholestanoyl-CoA (R08739, EC 5.1.99.4). Catalysed by alpha-methylacyl-CoA racemase: AMACR.
- 3alpha,7alpha-Dihydroxy-5beta-24-oxocholestanoyl-CoA => Chenodeoxycholoyl-CoA. Propanoyl-CoA + Chenodeoxycholoyl-CoA <=> CoA + 3alpha,7alpha-Dihydroxy-5beta-24-oxocholestanoyl-CoA (R04811, EC 2.3.1.176). Catalysed by sterol carrier protein 2: SCP2.
- Cholesterol => 25-Hydroxycholesterol. Cholesterol + Reduced acceptor + Oxygen <=> 25-Hydroxycholesterol + Acceptor + H2O (R07218, EC 1.14.99.38). Catalysed by cholesterol 25-hydroxylase: CH25H (308355428).
- 25-Hydroxycholesterol => Cholest-5-ene-3beta,7alpha,25-triol. 25-Hydroxycholesterol + [Reduced NADPH---hemoprotein reductase] + Oxygen <=> Cholest-5-ene-3beta,7alpha,25-triol + [Oxidized NADPH---hemoprotein reductase] + H2O (R07209, EC 1.14.14.29). Catalysed by 25/26-hydroxycholesterol 7alpha-hydroxylase: CYP7B1 (308340607).
- Cholest-5-ene-3beta,26-diol => 7alpha,27-Dihydroxycholesterol. Cholest-5-ene-3beta,26-diol + [Reduced NADPH---hemoprotein reductase] + Oxygen <=> 7alpha,27-Dihydroxycholesterol + [Oxidized NADPH---hemoprotein reductase] + H2O (R07372, EC 1.14.14.23, 1.14.14.29). Catalysed by cholesterol 7alpha-monooxygenase: CYP7A1; 25/26-hydroxycholesterol 7alpha-hydroxylase: CYP7B1.
- 3beta-Hydroxy-5-cholestenoate => 3beta,7alpha-Dihydroxy-5-cholestenoate. 3beta-Hydroxy-5-cholestenoate + Oxygen + NADPH + H+ <=> 3beta,7alpha-Dihydroxy-5-cholestenoate + NADP+ + H2O (R08727, EC 1.14.14.29). Catalysed by 25/26-hydroxycholesterol 7alpha-hydroxylase: CYP7B1.
- 3alpha,7alpha-Dihydroxy-5beta-cholestane => 3alpha,7alpha,12alpha-Trihydroxy-5beta-cholestane. 3alpha,7alpha-Dihydroxy-5beta-cholestane + [Reduced NADPH---hemoprotein reductase] + Oxygen <=> 3alpha,7alpha,12alpha-Trihydroxy-5beta-cholestane + [Oxidized NADPH---hemoprotein reductase] + H2O (R07204, EC 1.14.14.139). Catalysed by sterol 12-alpha-hydroxylase: CYP8B1.

## Modules complete in this genome
- beta-Oxidation, peroxisome, tri/dihydroxycholestanoyl-CoA => choloyl/chenodeoxycholoyl-CoA (M00862)
